Organism: Sorghum bicolor
Source: PlantRegMap
Method: promoter scan with the factor's binding motif, no further support

Genes with the motif in their promoter (178):
Sobic.001G495500, Sobic.009G146700, Sobic.007G091400, Sobic.003G265900, Sobic.007G101800, Sobic.010G268100, Sobic.003G259300, Sobic.001G141600, Sobic.005G016200, Sobic.007G096200, Sobic.002G121000, Sobic.002G383050, Sobic.002G064450, Sobic.006G249200, Sobic.001G397850, Sobic.010G214950, Sobic.005G070101, Sobic.003G338000, Sobic.001G099300, Sobic.003G005100, Sobic.004G081900, Sobic.004G169100, Sobic.002G339100, Sobic.004G080100, Sobic.003G175100,
Sobic.004G344200, Sobic.009G098601, Sobic.005G110445, Sobic.001G072500, Sobic.005G127500, Sobic.009G077600, Sobic.010G121800, Sobic.009G058800, Sobic.008G127250, Sobic.004G054400, Sobic.004G168600, Sobic.003G431700, Sobic.003G146450, Sobic.001G264901, Sobic.007G014900, Sobic.001G009700, Sobic.010G177400, Sobic.002G000800, Sobic.003G119900, Sobic.007G074200, Sobic.001G391600, Sobic.006G008900, Sobic.003G020000, Sobic.004G340566, Sobic.002G379750,
Sobic.007G084200, Sobic.010G235300, Sobic.006G016500, Sobic.004G074600, Sobic.007G104800, Sobic.002G361500, Sobic.001G479600, Sobic.005G085901, Sobic.002G032900, Sobic.008G081100, Sobic.007G208200, Sobic.001G490350, Sobic.002G123000, Sobic.005G089101, Sobic.005G162400, Sobic.002G244400, Sobic.002G332000, Sobic.010G263200, Sobic.001G373200, Sobic.005G198100, Sobic.003G205200, Sobic.002G272000, Sobic.002G304300, Sobic.003G205100, Sobic.007G121600,
Sobic.005G187200, Sobic.007G219400, Sobic.008G073800, Sobic.006G178800, Sobic.004G003401, Sobic.001G388600, Sobic.004G325000, Sobic.008G021400, Sobic.007G107800, Sobic.001G047100, Sobic.001G519600, Sobic.003G053500, Sobic.009G216300, Sobic.004G050200, Sobic.006G226500, Sobic.004G081201, Sobic.003G120400, Sobic.010G067100, Sobic.001G010800, Sobic.001G385300, Sobic.002G039900, Sobic.001G324800, Sobic.003G122400, Sobic.007G185200, Sobic.001G089000,
Sobic.003G216400, Sobic.007G024300, Sobic.006G024500, Sobic.002G331100, Sobic.006G028600, Sobic.004G085900, Sobic.001G395300, Sobic.005G167400, Sobic.007G018900, Sobic.002G010400, Sobic.001G539300, Sobic.007G001800, Sobic.002G302400, Sobic.001G265600, Sobic.008G052300, Sobic.002G065800, Sobic.003G197000, Sobic.002G018800, Sobic.006G215900, Sobic.001G459700, Sobic.003G380300, Sobic.007G167500, Sobic.003G259800, Sobic.006G017332, Sobic.007G203300,
Sobic.007G042600, Sobic.006G214500, Sobic.004G291500, Sobic.007G025350, Sobic.006G076800, Sobic.008G157500, Sobic.010G160066, Sobic.009G249400, Sobic.006G006500, Sobic.008G072300, Sobic.009G231500, Sobic.002G198900, Sobic.004G307600, Sobic.007G178300, Sobic.003G042700, Sobic.001G428400, Sobic.004G164700, Sobic.002G189400, Sobic.010G077300, Sobic.007G068100, Sobic.004G211866, Sobic.001G300700, Sobic.004G197700, Sobic.002G246100, Sobic.003G229800,
Sobic.002G012300, Sobic.008G176200, Sobic.002G258500, Sobic.004G088800, Sobic.003G032600, Sobic.003G002300, Sobic.003G006400, Sobic.010G130601, Sobic.001G466900, Sobic.006G227900, Sobic.009G229900, Sobic.009G137401, Sobic.005G167500, Sobic.010G061100, Sobic.005G073200, Sobic.003G083700, Sobic.007G224600, Sobic.010G126500, Sobic.007G006700, Sobic.001G284100, Sobic.001G293500, Sobic.003G212500, Sobic.002G088600, Sobic.005G162100, Sobic.001G235700,
Sobic.006G236500, Sobic.005G156000, Sobic.003G101850

Regulon: Sobic.008G050500 targets
